Organism: Nitrolancea hollandica Lb. Proteins placed by automatic annotation (unreviewed entries).

Member: pyridoxal 5'-phosphate synthase (glutamine hydrolyzing) (EC 4.3.3.6). Genes: pdxS (NITHO_1760005, I4EEA0)
  aldehydo-D-ribose 5-phosphate + D-glyceraldehyde 3-phosphate + L-glutamine = pyridoxal 5'-phosphate + L-glutamate + phosphate + 3 H2O + H(+) [RHEA:31507]
Member: pyridoxal 5'-phosphate synthase (glutamine hydrolyzing) (EC 4.3.3.6); glutaminase (EC 3.5.1.2). Genes: pdxT (NITHO_1760006, I4EEA1)
  aldehydo-D-ribose 5-phosphate + D-glyceraldehyde 3-phosphate + L-glutamine = pyridoxal 5'-phosphate + L-glutamate + phosphate + 3 H2O + H(+) [RHEA:31507]
  L-glutamine + H2O = L-glutamate + NH4(+) [RHEA:15889]

Pathway: pyridoxal 5'-phosphate biosynthesis (cofactor biosynthesis) in Nitrolancea hollandica Lb.
